IMP biosynthesis via de novo pathway in Variimorphobacter saccharofermentans

Class: Purine metabolism. Proteins placed by automatic annotation (unreviewed entries).

Sub-pathway: IMP from 5-formamido-1-(5-phospho-D-ribosyl)imidazole-4-carboxamide
Step 1 of 1: IMP cyclohydrolase (EC 3.5.4.10); phosphoribosylaminoimidazolecarboxamide formyltransferase (EC 2.1.2.3). Genes: purH (H0486_14105, A0A839K4M9)
  IMP + H2O = 5-formamido-1-(5-phospho-D-ribosyl)imidazole-4-carboxamide [RHEA:18445]
  (6R)-10-formyltetrahydrofolate + 5-amino-1-(5-phospho-beta-D-ribosyl)imidazole-4-carboxamide = 5-formamido-1-(5-phospho-D-ribosyl)imidazole-4-carboxamide + (6S)-5,6,7,8-tetrahydrofolate [RHEA:22192]

Sub-pathway: N(1)-(5-phospho-D-ribosyl)glycinamide from 5-phospho-alpha-D-ribose 1-diphosphate
Step 1 of 2: amidophosphoribosyltransferase (EC 2.4.2.14). Genes: purF (H0486_04200, A0A839JXP7), H0486_15145 (A0A839K2Z2)
  5-phospho-beta-D-ribosylamine + L-glutamate + diphosphate = 5-phospho-alpha-D-ribose 1-diphosphate + L-glutamine + H2O [RHEA:14905]
Step 2 of 2: phosphoribosylamine--glycine ligase (EC 6.3.4.13). Genes: purD (H0486_14830, A0A839K4N7)
  5-phospho-beta-D-ribosylamine + glycine + ATP = N(1)-(5-phospho-beta-D-ribosyl)glycinamide + ADP + phosphate + H(+) [RHEA:17453]

Sub-pathway: N(2)-formyl-N(1)-(5-phospho-D-ribosyl)glycinamide from N(1)-(5-phospho-D-ribosyl)glycinamide (10-formyl THF route)
Step 1 of 1: phosphoribosylglycinamide formyltransferase 1 (EC 2.1.2.2). Genes: purN (H0486_14835, A0A839K2K7)
  N(1)-(5-phospho-beta-D-ribosyl)glycinamide + (6R)-10-formyltetrahydrofolate = N(2)-formyl-N(1)-(5-phospho-beta-D-ribosyl)glycinamide + (6S)-5,6,7,8-tetrahydrofolate + H(+) [RHEA:15053]

Sub-pathway: 5-amino-1-(5-phospho-D-ribosyl)imidazole from N(2)-formyl-N(1)-(5-phospho-D-ribosyl)glycinamide
Step 2 of 2: phosphoribosylformylglycinamidine cyclo-ligase (EC 6.3.3.1). Genes: H0486_10425 (A0A839K0Q4), purM (H0486_14840, A0A839K2U1)
  2-formamido-N(1)-(5-O-phospho-beta-D-ribosyl)acetamidine + ATP = 5-amino-1-(5-phospho-beta-D-ribosyl)imidazole + ADP + phosphate + H(+) [RHEA:23032]

Sub-pathway: 5-amino-1-(5-phospho-D-ribosyl)imidazole-4-carboxylate from 5-amino-1-(5-phospho-D-ribosyl)imidazole (N5-CAIR route)
Step 2 of 2: 5-(carboxyamino)imidazole ribonucleotide mutase (EC 5.4.99.18). Genes: purE (H0486_09900, A0A839K3C7)
  5-carboxyamino-1-(5-phospho-D-ribosyl)imidazole + H(+) = 5-amino-1-(5-phospho-D-ribosyl)imidazole-4-carboxylate [RHEA:13193]

Sub-pathway: 5-amino-1-(5-phospho-D-ribosyl)imidazole-4-carboxamide from 5-amino-1-(5-phospho-D-ribosyl)imidazole-4-carboxylate
Step 1 of 2: phosphoribosylaminoimidazolesuccinocarboxamide synthase (EC 6.3.2.6). Genes: purC (H0486_04195, A0A839JWL7)
  5-amino-1-(5-phospho-D-ribosyl)imidazole-4-carboxylate + L-aspartate + ATP = (2S)-2-[5-amino-1-(5-phospho-beta-D-ribosyl)imidazole-4-carboxamido]succinate + ADP + phosphate + 2 H(+) [RHEA:22628]
Step 2 of 2: adenylosuccinate lyase (EC 4.3.2.2). Genes: H0486_04210 (A0A839JXE8)
  (2S)-2-[5-amino-1-(5-phospho-beta-D-ribosyl)imidazole-4-carboxamido]succinate = 5-amino-1-(5-phospho-beta-D-ribosyl)imidazole-4-carboxamide + fumarate [RHEA:23920]
  N(6)-(1,2-dicarboxyethyl)-AMP = fumarate + AMP [RHEA:16853]
